TLR2 MYD88 IRAK Complex

Organism: Rattus norvegicus

Regulation
Monocyte differentiation antigen CD14 activates (+) TLR2 MYD88 IRAK Complex
TLR2 MYD88 IRAK Complex activates (+) TNF receptor-associated factor 6

Subunits
Toll-like receptor 4 (Tlr4, UniProt Q9QX05). Cooperates with LY96 and CD14 to mediate the innate immune response to bacterial lipopolysaccharide (LPS). Acts via MYD88, TIRAP and TRAF6, leading to NF-kappa-B activation, cytokine secretion and the inflammatory response. Also involved in LPS-independent inflammatory responses triggered by free fatty acids, such as palmitate. In complex with TLR6, promotes sterile inflammation in monocytes/macrophages in response to oxidized low-density lipoprotein (oxLDL) or amyloid-beta 42. In this context, the initial signal is provided by oxLDL- or amyloid-beta 42-binding to CD36. This event induces the formation of a heterodimer of TLR4 and TLR6, which is rapidly internalized and triggers inflammatory response, leading to the NF-kappa-B-dependent production of CXCL1, CXCL2 and CCL9 cytokines, via MYD88 signaling pathway, and CCL5 cytokine, via TICAM1 signaling pathway, as well as IL1B secretion. Binds electronegative LDL (LDL(-)) and mediates the cytokine release induced by LDL(-) (By similarity).
Myeloid differentiation primary response protein MyD88 (Myd88, UniProt Q4QRC0). Adapter protein involved in the Toll-like receptor and IL-1 receptor signaling pathway in the innate immune response. Acts via IRAK1, IRAK2, IRF7 and TRAF6, leading to NF-kappa-B activation, cytokine secretion and the inflammatory response. Increases IL-8 transcription. Involved in IL-18-mediated signaling pathway. Activates IRF1 resulting in its rapid migration into the nucleus to mediate an efficient induction of IFN-beta, NOS2/INOS, and IL12A genes (By similarity). MyD88-mediated signaling in intestinal epithelial cells is crucial for maintenance of gut homeostasis and controls the expression of the antimicrobial lectin REG3G in the small intestine (By similarity).
Interleukin-1 receptor-associated kinase-like 2 (Irak2, UniProt Q4QQS0). Binds to the IL-1 type I receptor following IL-1 engagement, triggering intracellular signaling cascades leading to transcriptional up-regulation and mRNA stabilization.